MapMan bin: Protein homeostasis > protein repair
Species: Elaeis guineensis
Database: MapMan bin assignment (PLAZA 5.0)
Identifier: 19.5
Parent bin: Protein homeostasis
Child terms with annotated genes: Protein homeostasis > protein repair > protein-L-isoaspartate methyltransferase (5)

Protein homeostasis > protein repair > protein-L-isoaspartate methyltransferase (5):
p5.00_sc00130_p0056, p5.00_sc00004_p0168, p5.00_sc00004_p0170, p5.00_sc00195_p0007, p5.00_sc00073_p0029
